A KEGG organism pathway
Organism: Alteracholeplasma palmae (Prokaryotes > Bacteria > Mycoplasmatota > Acholeplasma)
The steps and any description are KEGG's general ones. This genome's genes are matched to them by orthology.

[Interactions and regulation (reference wiring, genes placed by orthology)]
Orthophosphate is linked to the complex of pstB + pstA + pstC + pstS (relation type not given).
Sodium cation is linked to the complex of BN85409390 [natA] + BN85409380 [natB] (relation type not given).
Spermidine/Putrescine is linked to the complex of potA + potB + potD/potC + potD (relation type not given).
L-Arginine/L-Lysine/L-Histidine is linked to the complex of BN85403930 [artP] + BN85403920 [artQ] + BN85403910 [artR] (relation type not given).
Maltose/Maltodextrin is linked to malK group (malK, BN85402320 [msmX], BN85405170 [msmX], BN85409320 [msmX], BN85406420 [msmX]) (relation type not given).
Galactose oligosaccharide/Cyclomaltodextrin/Maltodextrin is linked to malK group (relation type not given).
L-Lysine is linked to the complex of glnQ + BN85404200 [lysX2] + BN85404190 [lysX1] (relation type not given).
Melibiose/Raffinose/Isomaltotriose is linked to malK group (relation type not given).
Mannitol/D-Sorbitol is linked to malK group (relation type not given).
D-Methionine is linked to the complex of BN85400580 [metN]/BN85405490 [metN] + BN85400590 [metI]/BN85405480 [metI] + metN/BN85405470 [metQ] (relation type not given).
Sucrose/Maltose/alpha,alpha-Trehalose is linked to malK group (relation type not given).
Aldotetraouronic acid is linked to the complex of BN85405140 [lplC]/BN85406370 [lplC] + BN85405130 [lplB]/BN85406360 [lplB] + BN85406380 [lplA]/BN85405150 [lplA] (relation type not given).
Oligopeptide is linked to the complex of BN85402220 [oppF] + BN85402210 [oppD] + BN85402200 [oppC] + BN85402190 [oppB] + BN85402180 [oppA] (relation type not given).
Cellobiose is linked to the complex of malK group + BN85409530 [cebG] + BN85409540 [cebF] + BN85409550 [cebE] (relation type not given).
alpha-1,5-L-Arabinobiose/alpha-1,5-L-Arabinotriose/alpha-1,5-L-Arabinotetraose is linked to malK group (relation type not given).
Chitobiose is linked to malK group (relation type not given).
D-Glucose/D-Mannose is linked to malK group (relation type not given).
Adenosine/Inosine/Uridine is linked to the complex of BN85408510 [bmpA] + BN85408540 [nupC] + BN85408520 [nupA] + BN85408530 [nupB] (relation type not given).
Zinc cation is linked to the complex of BN85406000 [znuC] + BN85405990 [znuB] + BN85406010 [znuA] (relation type not given).
Zinc cation/Manganese/Fe2+ is linked to the complex of BN85405630 [troB] + BN85405650 [troD] + BN85405640 [troC] + BN85405620 [troA] (relation type not given).
Biotin is linked to bioY (relation type not given).
Biotin is linked to the complex of cbiQ + cbiO + bioY (relation type not given).

[Genes]
potD (BN85410820): putative ABC-type spermidine/putescine transport system, binding component [K11069, K11070]
potD (BN85410760): similar to spermidine/putrescine ABC transporter, spermidine/putrescine-binding protein [K11069]
potC (BN85410770): similar to spermidine/putrescine ABC transporter, spermidine/putrescine-binding protein [K11070]
potB (BN85410780): Spermidine/putrescine ABC superfamily ATP binding cassette transporter, permease protein [K11071]
potB (BN85410830): ABC-type spermidine/putrescine transport system, permease component [K11071]
potA (BN85410790): Spermidine/putrescine import ATP-binding protein PotA [K11072; EC 7.6.2.11]
potA (BN85410840): putative spermidine/putrescine ABC transporter ATPase subunit [K11072; EC 7.6.2.11]
BN85402320: ABC-type transporter-like (ATPase component) containing molybdate/tungstate binding domain [K10112; EC 7.5.2.-]
BN85405170: ABC-type transport system, ATPase component [K10112; EC 7.5.2.-]
BN85409320: ABC-type transport system, ATPase component [K10112; EC 7.5.2.-]
BN85406420: putative ABC transporter subunit, ATP-binding [K10112; EC 7.5.2.-]
malK (BN85414230): Sugar ABC transporter, ATP-binding protein) [K10112; EC 7.5.2.-]
BN85406380: carbohydrate ABC transporter subunit, extracellular solute-binding protein [K17318]
BN85405150: conserved hypothetical protein [K17318]
BN85405130: ABC transporter, permease protein [K17319]
BN85406360: carbohydrate ABC transporter, permease protein [K17319]
BN85405140: ABC transporter, permease protein [K17320]
BN85406370: carbohydrate ABC transporter, permease protein [K17320]
BN85409550: Carbohydrate ABC transporter substrate-binding protein [K10240]
BN85409540: ABC-type transport system, permease component [K10241]
BN85409530: ABC-type transport system, permease component [K10242]
BN85408510: predicted basic membrane lipoprotein [K07335]
BN85408530: ABC-type transport system, permease component [K23535]
BN85408540: Branched-chain amino acid ABC transporter, permease protein [K23536]
BN85408520: putative ABC transporter, ATP-binding protein [K23537]
pstS (BN85401670): ABC-type phosphate transport system, substrate-binding component [K02040]
pstC (BN85401680): Phosphate ABC superfamily ATP binding cassette transporter, permease protein [K02037]
pstA (BN85401690): ABC-type transport system, permease component [K02038]
pstB (BN85401700): ABC-type phosphate transport system, ATPase component [K02036; EC 7.3.2.1]
BN85403930: Amino acid ABC transporter, amino acid-binding protein [K23059]
BN85403920: Amino acid ABC transporter, permease protein (His/Glu/Gln/Arg/opine family) [K17077]
BN85403910: Amino acid ABC transport, ATP-binding protein [K23060; EC 7.4.2.1]
BN85404190: Amino acid ABC transporter (glutamate), amino acid-binding/permease protein [K17073]
BN85404200: Amino acid ABC transporter, amino acid-binding and permease protein [K17074]
glnQ (BN85404210): ABC-type glutamine transport system, ATPase component [K17076]
metN (BN85400600): Methionine ABC transporter, (binding) lipoprotein [K02073]
BN85405470: predicted ABC-type metal ion transport system, periplasmic component/surface antigen [K02073]
BN85400590: Methionine ABC transporter permease [K02072]
BN85405480: ABC-type metal ion transporter, permease component [K02072]
BN85400580: D-methionine ABC transporter, ATP-binding protein [K02071]
BN85405490: ABC-type transport system, ATPase component [K02071]
BN85402180: ABC-type transport system, substrat-binding component [K15580]
BN85402190: ABC-type dipeptide/oligopeptide/nickel transport systems, permease component [K15581]
BN85402200: ABC-type dipeptide/oligopeptide/nickel transport systems, permease component [K15582]
BN85402210: Oligopeptide ABC transporter, ATP-binding protein [K15583]
BN85402220: Oligopeptide ABC transporter, ATP binding protein [K10823]
BN85406010: Metal ion ABC transport system, periplasmic component/surface adhesin [K09815]
BN85405990: Metal ion ABC transport systems, permease components [K09816]
BN85406000: Metal ion ABC transport systems, ATPase component [K09817; EC 7.2.2.20]
BN85405620: Metal ion ABC transporter, periplasmic zinc-binding protein [K11707]
BN85405640: Metal ion ABC transporter, permease protein [K11708]
BN85405650: Metal ion ABC transporter, permease protein [K11709]
BN85405630: Metal ion ABC transporter, ATP-binding protein [K11710; EC 7.2.2.5]
bioY (BN85410880): predicted biotin uptake protein [K03523]
cbiQ (BN85413140): Cobalt ABC superfamily ATP binding cassette transporter, membrane protein [K16785]
cbiO (BN85413160): Cobalt ABC superfamily ATP binding cassette transporter [K16786; EC 7.-.-.-]
cbiO (BN85413150): ABC-type cobalt transport system, ATPase component [K16787; EC 7.-.-.-]
BN85403570: ABC-type multidrug transport system, permease component [K11051]
BN85401660: ABC-2 transporter permease protein [K11051]
BN85403560: ABC-type multidrug transport system, ATPase component [K11050]
BN85401650: ABC-type transport system, ATPase component [K11050]
BN85409380: conserved hypothetical protein [K09696]
BN85409390: ABC transporter, ATP-binding protein [K09697; EC 7.2.2.4]
BN85411770: ABC-type transport system, permease and ATPase components [K18889]
BN85405540: ABC-type transport system, permease and ATPase components [K18889]
BN85411760: ABC-type transport system, permease and ATPase components [K18890]
BN85405550: ABC-type transport system, permease and ATPase components [K18890]
BN85403700: ABC transporter, permease/ATP-binding protein [K18887]
BN85406890: ABC-type transport system, permease and ATPase components [K18887]
BN85410200: ABC-type multidrug transport system, ATPase and permease components [K18887]
BN85407970: ABC transporter, ATP-binding/permease protein [K18887]
BN85404120: ABC transporter, ATP-binding protein [K18887]
BN85405920: ABC transporter, ATP-binding protein [K18887]
BN85412510: ABC transporter, permease and ATP-binding protein [K18887]
ndvA (BN85403710): Cyclic beta-1,2-glucan ABC superfamily ATP binding cassette/membrane protein [K18888]
BN85410190: ABC-type transport system, permease and ATP-binding components [K18888]
BN85405930: ABC-type transport system, permease and ATPase components [K18888]
BN85406900: ABC-type transport system, permease and ATPase components [K18888]
BN85407980: ABC transporter, ATP-binding protein and permease [K18888]
BN85404130: ABC transporter, ATP-binding protein [K18888]
BN85412500: ABC transporter, permease and ATP-binding protein [K18888]
BN85400780: similar to bacteriocin transporter subunit, putative fragment [K20344]
BN85400800: putative ABC-type bacteriocin transporter subunit (ATPase, permease) [K20344]
BN85400790: similar to bacteriocin transporter subunit, putative fragment [K20344]

[Compounds on the reference map, across all species]
Orthophosphate; L-Glutamate; D-Glucose; Heme; Manganese; Glycine; Zinc cation; L-Alanine; L-Lysine; L-Aspartate; Glutathione; Sulfate; L-Arginine; L-Glutamine; L-Serine; Copper; L-Ornithine; L-Phenylalanine; Urea; Nitrite; Sucrose; sn-Glycerol 3-phosphate; D-Fructose; Oligopeptide; Dipeptide; Choline; Glycerol; Biotin; D-Ribose; L-Leucine; Putrescine; L-Histidine; myo-Inositol; N-Acetyl-D-glucosamine; L-Proline; L-Amino acid; D-Mannose; Cobalt ion; D-Xylose; L-Valine; Cellobiose; L-Threonine; Maltose; Adenosine; Lactose; Nitrate; Taurine; Riboflavin; L-Arabinose; HCO3-; Nickel; Inosine; Uridine; Spermidine; Thiosulfate; Deoxyguanosine; D-Galacturonate; Lipopolysaccharide; Thiamine; Xylitol; Guanosine; Mannitol; L-Isoleucine; 5-Aminolevulinate; Pectate; Cytidine; Carnitine; L-Cystine; Raffinose; Erythritol; Deoxyuridine; Deoxyadenosine; Betaine; D-Sorbitol; D-Methionine; Phospholipid; Deoxycytidine; Choline sulfate; Cyclomaltodextrin; alpha,alpha-Trehalose; Orthophosphoric monoester; Hydroxyproline; Inositol 1-phosphate; 4-Trimethylammoniobutanoate; 4-Amino-5-hydroxymethyl-2-methylpyrimidine; Sodium cation; Cyanate; D-Allose; Phthalate; Xylobiose; Bacitracin; Chitobiose; Nopaline; D-Rhamnose; Xanthosine; Lipoprotein; Maltotriose; Maltodextrin; Oleandomycin; Isomaltotriose; Digalacturonate; 2-Aminoethylphosphonate; Galactose oligosaccharide; Methyl beta-D-galactoside; (E)-4-(Trimethylammonio)but-2-enoate; Octopine; Ciprofloxacin; Melibiose; Deoxyinosine; Vitamin B12; Fe(III)hydroxamate; Fe(III)dicitrate; Fe-enterobactin; Molybdate; Norfloxacin; Capsular polysaccharide; Lipo-oligosaccharide; Teichoic acid; Hemine; Sparfloxacin; Moxifloxacin; Polymyxin B; Colistin sulfate; Fe2+; Fe3+; Alkanesulfonate; Coelichelin; AI-2; Mannopine; Nickel(2+); N-Formyl-4-amino-5-aminomethyl-2-methylpyrimidine; alpha-1,5-L-Arabinobiose; alpha-1,5-L-Arabinotriose; alpha-1,5-L-Arabinotetraose; Aldotetraouronic acid; Tungstate; D-Galactofuranose; S-Methyl-L-cysteine; Maltotetraose

The pathway described above: ABC transporters - Alteracholeplasma palmae
KEGG pathway apal02010
Class: Environmental Information Processing > Membrane transport

The ATP-binding cassette (ABC) transporters form one of the largest known protein families, and are widespread in bacteria, archaea, and eukaryotes. They couple ATP hydrolysis to active transport of a wide variety of substrates such as ions, sugars, lipids, sterols, peptides, proteins, and drugs. The structure of a prokaryotic ABC transporter usually consists of three components; typically two integral membrane proteins each having six transmembrane segments, two peripheral proteins that bind and hydrolyze ATP, and a periplasmic (or lipoprotein) substrate-binding protein. Many of the genes for the three components form operons as in fact observed in many bacterial and archaeal genomes. On the other hand, in a typical eukaryotic ABC transporter, the membrane spanning protein and the ATP-binding protein are fused, forming a multi-domain protein with the membrane-spanning domain (MSD) and the nucleotide-binding domain (NBD).
